One subsystem of EMBL GEMs Brachybacterium squillarum M 6 3, a genome-scale metabolic model of Brachybacterium squillarum M 6 3: 6 reactions and 3 genes.
The model file names no subsystems; reactions are grouped by the subsystem or pathway that their identifiers have in BiGG, VMH, KEGG or MetaCyc, so a group may be only a fragment of its pathway.

1. Lysine oxygenase, EC 1.13.12.2
   L-Lysine + O2 -> CO2 + H+ + H2O + 5-Aminopentanamide  (cytosol)

2. APENTAMAH, EC 3.5.1.30
   H2O + 5-Aminopentanamide -> 5-Aminopentanoate + Ammonia  (cytosol)

3. 5-aminopentanoate:2-oxoglutarate aminotransferase, EC 2.6.1.48
   2-Oxoglutarate + 5-Aminopentanoate <-> L-Glutamate + 5-Oxopentanoate  (cytosol)

4. Glutarate-semialdehyde:NAD+ oxidoreductase, EC 1.2.1.20
   H2O + Nicotinamide adenine dinucleotide + 5-Oxopentanoate -> 2 H+ + Nicotinamide adenine dinucleotide - reduced + Glutarate  (cytosol)
   Genes: WP_010533535.1 or WP_010534039.1

5. Glutaryl-CoA synthetase, EC 6.2.1.6
   ATP + Coenzyme A + Glutarate -> ADP + Phosphate + Glutaryl-CoA  (cytosol)

6. Glutaryl-CoA dehydrogenase (citosol), EC 1.3.99.7
   Flavin adenine dinucleotide oxidized + H+ + Glutaryl-CoA -> Crotonoyl-CoA + CO2 + Flavin adenine dinucleotide reduced  (cytosol)
   Genes: WP_010533053.1

Genes: WP_010533053.1, WP_010533535.1, WP_010534039.1

Subsystem: Lysine metabolism